Organism: Acinetobacter puyangensis. Proteins placed by automatic annotation (unreviewed entries).

Member: 3-carboxyethylcatechol 2,3-dioxygenase (EC 1.13.11.16). Genes: SAMN05421731_101174 (A0A240E5J4)
  (2E)-3-(2,3-dihydroxyphenyl)prop-2-enoate + O2 = (2Z,4E,7E)-2-hydroxy-6-oxonona-2,4,7-trienedioate + H(+) [RHEA:25054]
  3-(2,3-dihydroxyphenyl)propanoate + O2 = (2Z,4E)-2-hydroxy-6-oxonona-2,4-dienedioate + H(+) [RHEA:23840]

Pathway: 3-phenylpropanoate degradation (aromatic compound metabolism) in Acinetobacter puyangensis.
